Organism: Brassica rapa
Source: MapMan bin assignment (PLAZA 5.0)

Genes assigned to this bin (23):
BraA03t10272Z, BraA02t06197Z, BraA04t16435Z, BraA03t13109Z, BraA02t07194Z, BraA03t12919Z, BraA03t09942Z, BraA02t05521Z, BraA03t14526Z, BraA03t13961Z, BraA09t35858Z, BraA10t44788Z, BraA07t29161Z, BraA09t39655Z, BraA07t31844Z, BraA04t16436Z, BraA09t39736Z, BraA10t44535Z, BraA09t39961Z, BraA07t31845Z, BraA01t03869Z, BraA05t22170Z, BraA02t05023Z

MapMan bin: Solute transport > carrier-mediated transport > APC superfamily > SulP family > sulfate transporter (SULTR)
Identifier: 24.2.3.1.1
Parent bin: Solute transport > carrier-mediated transport > APC superfamily > SulP family
